Teichoic acid biosynthesis - Aliarcobacter butzleri RM4018
KEGG pathway abu00552
Organism: Aliarcobacter butzleri RM4018 (Prokaryotes > Bacteria > Campylobacterota > Aliarcobacter)
The steps and any description are KEGG's general ones. This genome's genes are matched to them by orthology.
Class: Metabolism > Glycan biosynthesis and metabolism

Teichoic acids (TAs) are a class of cell surface glycopolymers found in the cell wall of Gram-positive bacteria. They are anionic polymers consisting of glycerol phosphate (GroP) or ribitol phosphate (RboP) repeat units linked by phosphodiester bonds. There are two types of teichoic acids: wall teichoic acid (WTA), which is attached to peptidoglycan by a disaccharide linkage unit, and lipoteichoic acid (LTA), which is attached to the plasma membrane by the Glc-DAG anchor. The repat units of both WTA and LTA may further be modified by glycosyl residues and/or D-alanine esters, generating structural variations.

Reactions
* di-trans,poly-cis-Undecaprenyl diphosphate => di-trans,poly-cis-Undecaprenyl phosphate. di-trans,poly-cis-Undecaprenyl diphosphate + H2O <=> di-trans,poly-cis-Undecaprenyl phosphate + Orthophosphate (R05627, EC 3.6.1.27). Catalysed by undecaprenyl-diphosphatase: uppP (Abu_1908).
* D-Alanine + (DAG)1 (Glc)2 (GlcNAc)1 (Gro)2 (*)1 (P)2 => (Ala)1 (DAG)1 (Glc)2 (GlcNAc)1 (Gro)2 (*)1 (P)2. ATP + D-Alanine + G13185 <=> AMP + Diphosphate + G13186 (R12812, EC 6.1.1.13). Catalysed by D-alanine--poly(phosphoribitol) ligase subunit 1: dltA (Abu_1280); membrane protein involved in D-alanine export: dltB (Abu_1281); D-alanine transfer protein: dltD (Abu_1283).
* D-Alanine + (DAG)1 (Gal)2 (Glc)1 (Gro)2 (*)1 (P)2 => (Ala)1 (DAG)1 (Gal)2 (Glc)1 (Gro)2 (*)1 (P)2. ATP + D-Alanine + G13192 <=> AMP + Diphosphate + G13193 (R12904, EC 6.1.1.13). Catalysed by D-alanine--poly(phosphoribitol) ligase subunit 1: dltA; membrane protein involved in D-alanine export: dltB; D-alanine transfer protein: dltD.
* D-Alanine + alpha-Glycosylated WTA => (Ala)1 (Glc)1 (GlcNAc)1 (Gro)2 (ManNAc)1 (*)1 (P)2 (PP-Und)1. ATP + D-Alanine + alpha-Glycosylated WTA <=> AMP + Diphosphate + G13180 (R12863, EC 6.1.1.13). Catalysed by D-alanine--poly(phosphoribitol) ligase subunit 1: dltA; membrane protein involved in D-alanine export: dltB; D-alanine transfer protein: dltD.
* D-Alanine + beta-Glycosylated WTA => (Ala)1 (Glc)1 (GlcNAc)1 (Gro)1 (ManNAc)1 (Rib-ol)2 (*)1 (P)3 (PP-Und)1. ATP + D-Alanine + beta-Glycosylated WTA <=> AMP + Diphosphate + G13171 (R12867, EC 6.1.1.13). Catalysed by D-alanine--poly(phosphoribitol) ligase subunit 1: dltA; membrane protein involved in D-alanine export: dltB; D-alanine transfer protein: dltD.
* D-Alanine + alpha-O-GlcNAcylated WTA => (Ala)1 (GlcNAc)2 (Gro)2 (ManNAc)1 (Rib-ol)1 (*)1 (P)3 (PP-Und)1. ATP + D-Alanine + alpha-O-GlcNAcylated WTA <=> AMP + Diphosphate + G13175 (R12871, EC 6.1.1.13). Catalysed by D-alanine--poly(phosphoribitol) ligase subunit 1: dltA; membrane protein involved in D-alanine export: dltB; D-alanine transfer protein: dltD.
* D-Alanine + beta-O-GlcNAcylated WTA => (Ala)1 (GlcNAc)2 (Gro)2 (ManNAc)1 (Rib-ol)1 (*)1 (P)3 (PP-Und)1. ATP + D-Alanine + beta-O-GlcNAcylated WTA <=> AMP + Diphosphate + G13177 (R12873, EC 6.1.1.13). Catalysed by D-alanine--poly(phosphoribitol) ligase subunit 1: dltA; membrane protein involved in D-alanine export: dltB; D-alanine transfer protein: dltD.
* D-Alanine + (GlcNAc)2 (Gro)2 (ManNAc)1 (Rib-ol)1 (*)1 (P)3 (PP-Und)1 => (Ala)1 (GlcNAc)2 (Gro)2 (ManNAc)1 (Rib-ol)1 (*)1 (P)3 (PP-Und)1. ATP + D-Alanine + G13178 <=> AMP + Diphosphate + G13179 (R12875, EC 6.1.1.13). Catalysed by D-alanine--poly(phosphoribitol) ligase subunit 1: dltA; membrane protein involved in D-alanine export: dltB; D-alanine transfer protein: dltD.

Compounds on the reference map, across all species
UDP-N-acetyl-alpha-D-glucosamine; Choline; D-Alanine; CDP-choline; Phosphatidylglycerol; CDP-glycerol; Choline phosphate; 1,2-Diacyl-sn-glycerol; CDP-ribitol; di-trans,poly-cis-Undecaprenyl diphosphate; UDP-2-acetamido-4-dehydro-2,6-dideoxyglucose; di-trans,poly-cis-Undecaprenyl phosphate; N-Acetyl-beta-D-mannosaminyl-(1->4)-N-acetyl-alpha-D-glucosaminyl-diphospho-ditrans,octacis-undecaprenol; UDP-D-glucose; UDP-D-galactose; UDP-N-acetyl-D-glucosamine; UDP-N-acetyl-D-galactosamine; UDP-N-acetyl-D-mannosamine; beta-GlcNAc-P-undecaprenol; N-Acetyl-alpha-D-glucosaminyl-diphospho-ditrans,octacis-undecaprenol; 4-O-[(2R)-1-Glycerophospho]-N-acetyl-beta-D-mannosaminyl-(1->4)-N-acetyl-alpha-D-glucosaminyl-diphospho-ditrans,octacis-undecaprenol; PolyGroP-WTA; alpha-Glycosylated WTA; Und-PP-GlcNAc-ManNAc-GroP-RboP; PolyRboP-WTA; beta-Glycosylated WTA; (Ala)1 (Glc)1 (GlcNAc)1 (Gro)1 (ManNAc)1 (Rib-ol)2 (*)1 (P)3 (PP-Und)1; (GlcNAc)1 (Gro)2 (ManNAc)1 (P)2 (PP-Und)1; (GlcNAc)1 (Gro)2 (ManNAc)1 (Rib-ol)1 (*)1 (P)3 (PP-Und)1; alpha-O-GlcNAcylated WTA; (Ala)1 (GlcNAc)2 (Gro)2 (ManNAc)1 (Rib-ol)1 (*)1 (P)3 (PP-Und)1; beta-O-GlcNAcylated WTA; (Ala)1 (GlcNAc)2 (Gro)2 (ManNAc)1 (Rib-ol)1 (*)1 (P)3 (PP-Und)1; (GlcNAc)2 (Gro)2 (ManNAc)1 (Rib-ol)1 (*)1 (P)3 (PP-Und)1; (Ala)1 (GlcNAc)2 (Gro)2 (ManNAc)1 (Rib-ol)1 (*)1 (P)3 (PP-Und)1; (Ala)1 (Glc)1 (GlcNAc)1 (Gro)2 (ManNAc)1 (*)1 (P)2 (PP-Und)1; beta-Glc-DAG; Glc2-DAG; GroP-Glc2DAG; Polyglycerolphosphate lipoteichoic acid; (DAG)1 (Glc)2 (GlcNAc)1 (Gro)2 (*)1 (P)2; (Ala)1 (DAG)1 (Glc)2 (GlcNAc)1 (Gro)2 (*)1 (P)2; alpha-Glc-DAG; GalGlc-DAG; GroP-Gal-Glc-DAG; Polyglycerolphosphate lipoteichoic acid; Und-P-Gal; (DAG)1 (Gal)2 (Glc)1 (Gro)2 (*)1 (P)2; (Ala)1 (DAG)1 (Gal)2 (Glc)1 (Gro)2 (*)1 (P)2; UDP-AATGal; (FucNAc4N)1 (PP-Und)1; (FucNAc4N)1 (Glc)1 (PP-Und)1; (FucNAc4N)1 (Glc)1 (Rib-ol)1 (P)1 (PP-Und)1; (FucNAc4N)1 (GalNAc)1 (Glc)1 (Rib-ol)1 (P)1 (PP-Und)1; (FucNAc4N)1 (GalNAc)2 (Glc)1 (Rib-ol)1 (P)1 (PP-Und)1; (Cho)1 (FucNAc4N)1 (GalNAc)2 (Glc)1 (Rib-ol)1 (P)2 (PP-Und)1; (Cho)2 (FucNAc4N)1 (GalNAc)2 (Glc)1 (Rib-ol)1 (P)3 (PP-Und)1; (Cho)4 (FucNAc4N)2 (GalNAc)4 (Glc)2 (Rib-ol)2 (*)1 (P)6 (PP-Und)1; (Cho)4 (DAG)1 (FucNAc4N)2 (GalNAc)4 (Glc)3 (Rib-ol)2 (*)1 (P)6

Related pathways
* Glycerolipid metabolism; Terpenoid backbone biosynthesis
